Hypericibacter-adhaerens (paromita98/RECONSTRUCTION-OF-GENOME-SCALE-METABOLIC-MODEL): THRBIOSYN-GS
Organism: Hypericibacter adhaerens
7 reactions and 5 genes.

reaction | equation | compartment | EC | gene rule | PMID
ATP:L-aspartate 4-phosphotransferase | ATP + L-Aspartate <-> ADP + 4-Phospho-L-aspartate | cytosol | 2.7.2.4 | NZ_CP042582_1_4710278_4709094 | -
L-Aspartate-4-semialdehyde:NADP+ oxidoreductase (phosphorylating) | Phosphate + NADP + L-Aspartate4-semialdehyde <-> H+ + NADPH + 4-Phospho-L-aspartate | cytosol | 1.2.1.11 | NZ_CP042582_1_5254700_5253717 | -
L-Homoserine:NAD+ oxidoreductase | H+ + NADH + L-Aspartate4-semialdehyde -> NAD + L-Homoserine | cytosol | 1.1.1.3 | NZ_CP042582_1_2938805_2937600 | -
ATP:L-homoserine O-phosphotransferase | ATP + L-Homoserine -> H+ + ADP + O-Phospho-L-homoserine | cytosol | 2.7.1.39 | NZ_CP042582_1_881494_880535 | -
O-phospho-L-homoserine phosphate-lyase (adding water;L-threonine-forming) | H2O + O-Phospho-L-homoserine <-> Phosphate + L-Threonine | cytosol | 4.2.3.1 | NZ_CP042582_1_872849_874243 | -
L-Homoserine:NADP+ oxidoreductase | H+ + NADPH + L-Aspartate4-semialdehyde -> NADP + L-Homoserine | cytosol | 1.1.1.3 | NZ_CP042582_1_2938805_2937600 | -
O-Phospho-4-hydroxy-L-threonine phospho-lyase (adding water) | H2O + 4-(Phosphonooxy)-threonine <-> Phosphate + 4-Hydroxy-L-threonine | cytosol | 4.2.3.1 | NZ_CP042582_1_872849_874243 | -

Genes: NZ_CP042582_1_4710278_4709094, NZ_CP042582_1_872849_874243, NZ_CP042582_1_881494_880535, NZ_CP042582_1_2938805_2937600, NZ_CP042582_1_5254700_5253717